DTDP-L-rhamnose biosynthesis in Maribacter spongiicola

Class: Carbohydrate biosynthesis. Proteins placed by automatic annotation (unreviewed entries).

Member: dTDP-4-dehydrorhamnose 3,5-epimerase (EC 5.1.3.13). Genes: CLV90_0387 (A0A4R7K553)
  dTDP-4-dehydro-6-deoxy-alpha-D-glucose = dTDP-4-dehydro-beta-L-rhamnose [RHEA:16969]
Member: dTDP-4-dehydrorhamnose reductase (EC 1.1.1.133). Genes: CLV90_3884 (A0A4R7JH93), CLV90_0388 (A0A4R7K7F2)
  dTDP-beta-L-rhamnose + NADP(+) = dTDP-4-dehydro-beta-L-rhamnose + NADPH + H(+) [RHEA:21796]
